PRPS2
Organism: Homo sapiens
Evidence: text mining, prediction, high-throughput screens or automatic expansion of pathway diagrams; not curated as such by hand
Identifier: P11908
Protein name: Ribose-phosphate pyrophosphokinase 2

Text-mined or predicted regulation:
Transcription factors without a cited paper, each regulates transcription of PRPS2: CEBPA, CTCF, GATA2, SOX2, STAT1, TFAP2C, ZNF263 [PAZAR, DoRothEA confidence D]